Pathway: Ascorbate and aldarate metabolism - Mycobacterium senriense
KEGG pathway mser00053
Organism: Mycobacterium senriense (Prokaryotes > Bacteria > Actinomycetota > Mycobacterium)
Genes are placed on KEGG's reference pathway by orthology. The organism may not use every step.
Only part of this genome's gene assignments is listed here.
Class: Metabolism > Carbohydrate metabolism

Reactions
- UDP-glucose => UDP-glucuronate. UDP-glucose + H2O + 2 NAD+ <=> UDP-glucuronate + 2 NADH + 2 H+ (R00286, EC 1.1.1.22). Catalysed by UDPglucose 6-dehydrogenase: udgA (MTY59_10470).
- D-Glucuronolactone <=> D-Glucarate. D-Glucuronolactone + NAD+ + 2 H2O <=> D-Glucarate + NADH + H+ (R02957, EC 1.2.1.3). Catalysed by aldehyde dehydrogenase (NAD+): MTY59_31610, MTY59_34040.
- 2,5-Dioxopentanoate <=> 2-Oxoglutarate. 2,5-Dioxopentanoate + NADP+ + H2O <=> 2-Oxoglutarate + NADPH + H+ (R00264, EC 1.2.1.3). Catalysed by aldehyde dehydrogenase (NAD+): MTY59_31610, MTY59_34040.

Modules complete in this genome
- UDP-GlcA/GalA biosynthesis, UDP-Glc => UDP-GlcA => UDP-GalA (M00999)
